Organism: Mus musculus (translated from human by orthology)
Evidence: text mining, prediction, high-throughput screens or automatic expansion of pathway diagrams; not curated as such by hand

Text-mined or predicted regulation:
1. Transcription factors without a cited paper, each regulates transcription of [this gene product]: Ctcf, Egr1, Foxa1 [PAZAR, DoRothEA confidence D]

Target: Igkv14-111
Identifier: A0A140T8P9